Pentose phosphate pathway in Neisseria sicca ATCC 29256

Class: Carbohydrate degradation. Proteins placed by automatic annotation (unreviewed entries).

Sub-pathway: D-ribose 5-phosphate from D-ribulose 5-phosphate (non-oxidative stage)
Step 1 of 1: ribose-5-phosphate isomerase (EC 5.3.1.6). Genes: rpiA (NEISICOT_00959, C6M368)
  aldehydo-D-ribose 5-phosphate = D-ribulose 5-phosphate [RHEA:14657]

Sub-pathway: D-glyceraldehyde 3-phosphate and beta-D-fructose 6-phosphate from D-ribose 5-phosphate and D-xylulose 5-phosphate (non-oxidative stage)
Step 2 of 3: transaldolase (EC 2.2.1.2). Genes: tal (NEISICOT_01050, C6M3S0)
  D-sedoheptulose 7-phosphate + D-glyceraldehyde 3-phosphate = D-erythrose 4-phosphate + beta-D-fructose 6-phosphate [RHEA:17053]

Sub-pathway: D-ribulose 5-phosphate from D-glucose 6-phosphate (oxidative stage)
Step 1 of 3: glucose-6-phosphate dehydrogenase (NADP(+)) (EC 1.1.1.49); glucose-6-phosphate dehydrogenase [NAD(P)(+)] (EC 1.1.1.363). Genes: zwf (NEISICOT_01560, C6M4W1)
  D-glucose 6-phosphate + NADP(+) = 6-phospho-D-glucono-1,5-lactone + NADPH + H(+) [RHEA:15841]
Step 2 of 3: 6-phosphogluconolactonase (EC 3.1.1.31). Genes: pgl (NEISICOT_01559, C6M4W0)
  6-phospho-D-glucono-1,5-lactone + H2O = 6-phospho-D-gluconate + H(+) [RHEA:12556]
Step 3 of 3: phosphogluconate dehydrogenase (NADP(+)-dependent, decarboxylating) (EC 1.1.1.44). Genes: gnd (NEISICOT_00406, C6M1M1)
  6-phospho-D-gluconate + NADP(+) = D-ribulose 5-phosphate + CO2 + NADPH [RHEA:10116]
